AMP biosynthesis via salvage pathway in Aeromonas lusitana

Class: Purine metabolism. Proteins placed by automatic annotation (unreviewed entries).

Sub-pathway: AMP from ADP
Step 1 of 1: adenylate kinase (EC 2.7.4.3). Genes: adk (CUC44_20545, A0A2M8H464)
  AMP + ATP = 2 ADP [RHEA:12973]

Sub-pathway: AMP from adenine
Step 1 of 1: adenine phosphoribosyltransferase (EC 2.4.2.7). Genes: apt (CUC44_02065, A0A2M8HDX1)
  AMP + diphosphate = 5-phospho-alpha-D-ribose 1-diphosphate + adenine [RHEA:16609]
